Organism: Metschnikowia bicuspidata. Proteins placed by automatic annotation (unreviewed entries).

Member: 2-(3-amino-3-carboxypropyl)histidine synthase (EC 2.5.1.108). Genes: METBISCDRAFT_27930 (A0A4P9ZAI4)
  L-histidyl-[translation elongation factor 2] + S-adenosyl-L-methionine = 2-[(3S)-amino-3-carboxypropyl]-L-histidyl-[translation elongation factor 2] + S-methyl-5'-thioadenosine + H(+) [RHEA:36783]
Member: diphthine methyl ester synthase (EC 2.1.1.314). Genes: METBISCDRAFT_31261 (A0A4P9ZCA4)
  2-[(3S)-amino-3-carboxypropyl]-L-histidyl-[translation elongation factor 2] + 4 S-adenosyl-L-methionine = diphthine methyl ester-[translation elongation factor 2] + 4 S-adenosyl-L-homocysteine + 3 H(+) [RHEA:42652]
Member. Genes: METBISCDRAFT_12729 (A0A4P9ZG31)
  [3Fe-4S](1+)-[protein] + Fe(2+)-[Dph3] = [3Fe-4S](0)-[protein] + Fe(3+)-[Dph3] [RHEA:71235]
  2 [3Fe-4S](0)-[protein] + 2 Fe(2+)-[Dph3] + NADH = 2 [4Fe-4S](1+)-[protein] + 2 [Dph3] + NAD(+) + H(+) [RHEA:71239]
Other members. Genes: METBISCDRAFT_26930 (A0A4P9ZDW8)

Pathway: peptidyl-diphthamide biosynthesis (protein modification) in Metschnikowia bicuspidata.
